# Protein modification > phosphorylation > TKL protein kinase superfamily > receptor-like protein kinase (RLCK-II)

Organism: Aegilops tauschii
Source: MapMan bin assignment (PLAZA 5.0)

Genes assigned to this bin (1):
- AET3Gv20779000

Identifier: 18.4.1.33
Parent bin: Protein modification > phosphorylation > TKL protein kinase superfamily
